Riboflavin/FAD biosynthesis in Nitrosospira multiformis ATCC 25196

Genome GCF_000196355.1 (Betaproteobacteria); 7 of 12 orthologous groups present.

- ribA, GTP cyclohydrolase II (COG0807; EC 3.5.4.25): NMUL_RS00050 (WP_011379374.1, 377 aa)
  GTP + 4 H2O = 2,5-diamino-6-hydroxy-4-(5-phosphoribosylamino)-pyrimidine + formate + 2 phosphate + 3 H(+)
- RibD1, Diaminohydroxyphosphoribosylaminopyrimidine deaminase (COG0117; EC 3.5.4.26): NMUL_RS00030 (WP_011379370.1, 366 aa)
  2,5-diamino-6-hydroxy-4-(5-phosphoribosylamino)-pyrimidine + H2O + H(+) = 5-amino-6-(5-phospho-D-ribosylamino)uracil + NH4(+)
- RibD2, 5-amino-6-(5-phosphoribosylamino)uracil reductase (COG1985; EC 1.1.1.193): NMUL_RS00030 (WP_011379370.1, 366 aa)
  5-amino-6-(5-phospho-D-ribitylamino)uracil + NADP(+) = 5-amino-6-(5-phospho-D-ribosylamino)uracil + NADPH + H(+)
- RibB, 3,4-dihydroxy-2-butanone 4-phosphate synthase (COG0108; EC 4.1.99.12): NMUL_RS00050 (WP_011379374.1, 377 aa)
  D-ribulose 5-phosphate = (2S)-2-hydroxy-3-oxobutyl phosphate + formate + H(+)
- RibE, 6,7-dimethyl-8-ribityllumazine synthase (COG0054; EC 2.5.1.78): NMUL_RS00055 (WP_011379375.1, 160 aa)
  (2S)-2-hydroxy-3-oxobutyl phosphate + 5-amino-6-(D-ribitylamino)uracil = 6,7-dimethyl-8-(1-D-ribityl)lumazine + phosphate + 2 H2O + H(+)
- RibC, Riboflavin synthase (COG0307; EC 2.5.1.9): NMUL_RS00045 (WP_011379373.1, 208 aa)
  2 6,7-dimethyl-8-(1-D-ribityl)lumazine + H(+) = 5-amino-6-(D-ribitylamino)uracil + riboflavin
- RibF1, FAD synthase (COG0196; EC 2.7.7.2): NMUL_RS13820 (WP_011381936.1, 335 aa)
  FMN + ATP + H(+) = FAD + diphosphate
Not found in this genome: gch3 (COG2429), ArfB (COG1402), RibCA (COG1731), RifK (COG1339), RibL (COG0615)
